Lipoate biosynthesis in Lentibacillus amyloliquefaciens LAM0015

Genome GCF_001307805.1 (Bacilli); 1 of 3 orthologous groups present.

- LplA, Lipoate-protein ligase A (COG0095; EC 6.3.1.20): AOX59_RS08710 (WP_068444720.1, 331 aa), AOX59_RS12460 (WP_068446008.1, 343 aa), AOX59_RS15525 (WP_068446804.1, 283 aa)
Not found in this genome: LipA (COG0320), LipB (COG0321)
